Nitrogen metabolism in Naegleria gruberi strain NEG-M
Subsystem of Path2Models BMID000000141642, a genome-scale metabolic model of Naegleria gruberi strain NEG-M. It holds 7 reactions and 5 genes.
The model assigns no subsystems; reactions are grouped by the KEGG pathway of their KEGG reaction, so a group may be only a fragment of its pathway. Arrows are two-way because the pipeline did not curate directions.

1. L-Glutamate:ammonia ligase (ADP-forming) (MNXR32767_i), EC 6.3.1.2
   H(+) + L-glutamine zwitterion + ADP + phosphate ⇌ NH4(+) + ATP + L-glutamate  (intracellular)
   Genes: NAEGRDRAFT_82922 or NAEGRDRAFT_1263

2. L-glutamate:NAD+ oxidoreductase (deaminating) (MNXR32818_i), EC 1.4.1.2, 1.4.1.3, 1.4.1.4
   H2O + NAD(+) + L-glutamate ⇌ H(+) + NADH(2-) + NH4(+) + 2-oxoglutarate  (intracellular)
   Genes: NAEGRDRAFT_37816

3. L-Glutamate:NADP+ oxidoreductase (deaminating) (MNXR33333_i), EC 1.4.1.13, 1.4.1.2, 1.4.1.3, 1.4.1.4
   H2O + NADP(+) + L-glutamate ⇌ H(+) + NH4(+) + 2-oxoglutarate + NADPH  (intracellular)
   Genes: NAEGRDRAFT_37816

4. L-glutamate:NAD+ oxidoreductase (transaminating) (MNXR31608_i), EC 1.4.1.14
   H(+) + NADH(2-) + 2-oxoglutarate + L-glutamine zwitterion ⇌ NAD(+) + 2 L-glutamate  (intracellular)
   Genes: NAEGRDRAFT_37816

5. L-Glutamate:NADP+ oxidoreductase (transaminating) (MNXR31609_i), EC 1.4.1.13
   H(+) + 2-oxoglutarate + L-glutamine zwitterion + NADPH ⇌ NADP(+) + 2 L-glutamate  (intracellular)
   Genes: NAEGRDRAFT_37816

6. ethylnitronate:oxygen 2-oxidoreductase (nitrite-forming) (MNXR59104_i), EC 1.13.12.16
   H(+) + nitrite + H2O + flavin mononucleotide + acetaldehyde ⇌ FMNH2 + nitroethane + dioxygen  (intracellular)
   Genes: NAEGRDRAFT_75075

7. carbonate hydro-lyase (carbon-dioxide-forming) (MNXR2856_i), EC 1.6.5.4, 4.2.1.1
   H(+) + bicarbonate ⇌ CO(2) + H2O  (intracellular)
   Genes: NAEGRDRAFT_73137